A KEGG organism pathway
Organism: Phormidium sp. PBR-2020 (Prokaryotes > Bacteria > Cyanobacteriota > Phormidium)
Derived from the reference map by orthology, which does not show that the pathway is active here.

[Genes]
  JWS08_05095: Rne/Rng family ribonuclease [K08300; EC 3.1.26.12]
  eno (JWS08_11315): phosphopyruvate hydratase [K01689; EC 4.2.1.11]
  JWS08_11390: polyribonucleotide nucleotidyltransferase [K00962; EC 2.7.7.8]
  JWS08_04015: ribonuclease R [K12573; EC 3.1.13.1]
  JWS08_19450: DEAD/DEAH box helicase [K05592; EC 5.6.2.7]
  JWS08_08630: RecQ family ATP-dependent DNA helicase [K03654; EC 5.6.2.4]
  JWS08_09345: ATP-dependent DNA helicase [K03654; EC 5.6.2.4]
  recQ (JWS08_10105): DNA helicase RecQ [K03654; EC 5.6.2.4]
  JWS08_09255: ribonuclease J [K12574; EC 3.1.-.-]
  dnaK (JWS08_01800): molecular chaperone DnaK [K04043]
  dnaK (JWS08_16175): molecular chaperone DnaK [K04043]
  dnaK (JWS08_17095): molecular chaperone DnaK [K04043]
  groL (JWS08_14035): chaperonin GroEL [K04077; EC 5.6.1.7]
  groL (JWS08_15565): chaperonin GroEL [K04077; EC 5.6.1.7]
  JWS08_02625: RNA-binding protein hfq [K03666]
  ppk1 (JWS08_07085): polyphosphate kinase 1 [K00937; EC 2.7.4.1]
  ppk2 (JWS08_02650): polyphosphate kinase 2 [K22468; EC 2.7.4.34]

Name of this pathway: RNA degradation - Phormidium sp. PBR-2020
KEGG pathway phor03018
Class: Genetic Information Processing > Folding, sorting and degradation
